L-valine biosynthesis in Paracoccus sigandri

Class: Amino-acid biosynthesis. Proteins placed by automatic annotation (unreviewed entries).

Sub-pathway: L-valine from pyruvate
Step 1 of 4: acetolactate synthase (EC 2.2.1.6). Genes: ilvN (D3P05_16060, A0A419A3Z1), D3P05_16065 (A0A419A443)
  2 pyruvate + H(+) = (2S)-2-acetolactate + CO2 [RHEA:25249]
Step 2 of 4: ketol-acid reductoisomerase (NADP(+)) (EC 1.1.1.86); ketol-acid reductoisomerase [NAD(P)(+)] (EC 1.1.1.383). Genes: ilvC (D3P05_13005, A0A419A5E6)
  (2R)-2,3-dihydroxy-3-methylbutanoate + NADP(+) = (2S)-2-acetolactate + NADPH + H(+) [RHEA:22068]
  (2R,3R)-2,3-dihydroxy-3-methylpentanoate + NADP(+) = (S)-2-ethyl-2-hydroxy-3-oxobutanoate + NADPH + H(+) [RHEA:13493]
Step 3 of 4: dihydroxy-acid dehydratase (EC 4.2.1.9). Genes: ilvD (D3P05_13020, A0A419A5Y1), ilvD (D3P05_11725, A0A419A680)
  (2R,3R)-2,3-dihydroxy-3-methylpentanoate = (S)-3-methyl-2-oxopentanoate + H2O [RHEA:27694]
  (2R)-2,3-dihydroxy-3-methylbutanoate = 3-methyl-2-oxobutanoate + H2O [RHEA:24809]
Step 4 of 4: branched-chain-amino-acid transaminase (EC 2.6.1.42). Genes: ilvE (D3P05_18410, A0A419A080)
  L-valine + 2-oxoglutarate = 3-methyl-2-oxobutanoate + L-glutamate [RHEA:24813]
  L-leucine + 2-oxoglutarate = 4-methyl-2-oxopentanoate + L-glutamate [RHEA:18321]
  L-isoleucine + 2-oxoglutarate = (S)-3-methyl-2-oxopentanoate + L-glutamate [RHEA:24801]
